Riboflavin biosynthesis in Photobacterium lutimaris

Class: Cofactor biosynthesis. Proteins placed by automatic annotation (unreviewed entries).

Sub-pathway: 2-hydroxy-3-oxobutyl phosphate from D-ribulose 5-phosphate
Step 1 of 1: 3,4-dihydroxy-2-butanone-4-phosphate synthase (EC 4.1.99.12). Genes: ribB (C9I99_19785, A0A2T3IUK1), ribB (C9I99_03245, A0A2T3J418)
  D-ribulose 5-phosphate = (2S)-2-hydroxy-3-oxobutyl phosphate + formate + H(+) [RHEA:18457]

Sub-pathway: 5-amino-6-(D-ribitylamino)uracil from GTP
Step 1 of 4: GTP cyclohydrolase II (EC 3.5.4.25). Genes: ribA (C9I99_10115, A0A2T3J055)
  GTP + 4 H2O = 2,5-diamino-6-hydroxy-4-(5-phosphoribosylamino)-pyrimidine + formate + 2 phosphate + 3 H(+) [RHEA:23704]
Step 1 of 4: GTP cyclohydrolase II (EC 3.5.4.25). Genes: ribA (C9I99_01685, A0A2T3J390)
  GTP + 4 H2O = 2,5-diamino-6-hydroxy-4-(5-phosphoribosylamino)-pyrimidine + formate + 2 phosphate + 3 H(+) [RHEA:23704]
  2,5-diamino-6-hydroxy-4-(5-phosphoribosylamino)-pyrimidine + H2O = 2,5,6-triamino-4-hydroxypyrimidine + D-ribose 5-phosphate [RHEA:23436]
  5-amino-6-(5-phospho-D-ribosylamino)uracil + H2O = 5,6-diaminouracil + D-ribose 5-phosphate [RHEA:55020]
Step 2 of 4: diaminohydroxyphosphoribosylaminopyrimidine deaminase (EC 3.5.4.26); 5-amino-6-(5-phosphoribosylamino)uracil reductase (EC 1.1.1.193). Genes: C9I99_19775 (A0A2T3IUK6)
  2,5-diamino-6-hydroxy-4-(5-phosphoribosylamino)-pyrimidine + H2O + H(+) = 5-amino-6-(5-phospho-D-ribosylamino)uracil + NH4(+) [RHEA:21868]
  5-amino-6-(5-phospho-D-ribitylamino)uracil + NADP(+) = 5-amino-6-(5-phospho-D-ribosylamino)uracil + NADPH + H(+) [RHEA:17845]

Sub-pathway: riboflavin from 2-hydroxy-3-oxobutyl phosphate and 5-amino-6-(D-ribitylamino)uracil
Step 1 of 2: 6,7-dimethyl-8-ribityllumazine synthase (EC 2.5.1.78). Genes: ribH (C9I99_19790, A0A2T3IUJ8)
  (2S)-2-hydroxy-3-oxobutyl phosphate + 5-amino-6-(D-ribitylamino)uracil = 6,7-dimethyl-8-(1-D-ribityl)lumazine + phosphate + 2 H2O + H(+) [RHEA:26152]
